Fatty acid biosynthesis in Rodentibacter mrazii

Class: Lipid metabolism. Proteins placed by automatic annotation (unreviewed entries).

Member: enoyl-[acyl-carrier-protein] reductase (NADH) (EC 1.3.1.9). Genes: BKK47_05800 (A0A1V3IG89)
  a 2,3-saturated acyl-[ACP] + NAD(+) = a (2E)-enoyl-[ACP] + NADH + H(+) [RHEA:10240]
Member: beta-ketoacyl-[acyl-carrier-protein] synthase III (EC 2.3.1.180). Genes: fabH (BKK47_04150, A0A1V3IHZ8)
  malonyl-[ACP] + acetyl-CoA + H(+) = 3-oxobutanoyl-[ACP] + CO2 + CoA [RHEA:12080]
Member: 3-hydroxyacyl-[acyl-carrier-protein] dehydratase (EC 4.2.1.59); trans-2-decenoyl-[acyl-carrier-protein] isomerase (EC 5.3.3.14). Genes: fabA (BKK47_00605, A0A1V3IJR4)
  a (3R)-hydroxyacyl-[ACP] = a (2E)-enoyl-[ACP] + H2O [RHEA:13097]
  (3R)-hydroxydecanoyl-[ACP] = (2E)-decenoyl-[ACP] + H2O [RHEA:41860]
  (2E)-decenoyl-[ACP] = (3Z)-decenoyl-[ACP] [RHEA:23568]
Member: beta-ketoacyl-[acyl-carrier-protein] synthase I (EC 2.3.1.41). Genes: BKK47_10735 (A0A1V3ICD1)
  a fatty acyl-[ACP] + malonyl-[ACP] + H(+) = a 3-oxoacyl-[ACP] + holo-[ACP] + CO2 [RHEA:22836]
  (3Z)-decenoyl-[ACP] + malonyl-[ACP] + H(+) = 3-oxo-(5Z)-dodecenoyl-[ACP] + holo-[ACP] + CO2 [RHEA:54940]
Other members. Genes: BKK47_05565 (A0A1V3IG12), acpP (BKK47_04165, A0A1V3IH49), BKK47_03830 (A0A1V3IHG2), BKK47_03815 (A0A1V3II00)
